Gluconeogenesis in Afifella marina DSM 2698

Class: Carbohydrate biosynthesis. Proteins placed by automatic annotation (unreviewed entries).

Member: glucose-6-phosphate isomerase (EC 5.3.1.9). Genes: pgi (SAMN03080610_02341, A0A1G5NN20)
  alpha-D-glucose 6-phosphate = beta-D-fructose 6-phosphate [RHEA:11816]
Member: triose-phosphate isomerase (EC 5.3.1.1). Genes: tpiA (SAMN03080610_02197, A0A1G5NK45)
  D-glyceraldehyde 3-phosphate = dihydroxyacetone phosphate [RHEA:18585]
Member: phosphoenolpyruvate carboxykinase (ATP) (EC 4.1.1.49). Genes: pckA (SAMN03080610_01837, A0A1G5NCI4)
  oxaloacetate + ATP = phosphoenolpyruvate + ADP + CO2 [RHEA:18617]
Member: pyruvate carboxylase (EC 6.4.1.1). Genes: SAMN03080610_02925 (A0A1G5NYU0)
  hydrogencarbonate + pyruvate + ATP = oxaloacetate + ADP + phosphate + H(+) [RHEA:20844]
